MapMan bin: Lipid metabolism > sphingolipid biosynthesis > sphingoid long-chain base phosphate phosphatase
Species: Cardamine hirsuta
Database: MapMan bin assignment (PLAZA 5.0)
Identifier: 5.4.9
Parent bin: Lipid metabolism > sphingolipid biosynthesis

Genes assigned to this bin (1):
- CARHR168890
